Organism: Rhizorhabdus dicambivorans. Proteins placed by automatic annotation (unreviewed entries).

Sub-pathway: phenylpyruvate from prephenate
Step 1 of 1: prephenate dehydratase (EC 4.2.1.51). Genes: COO09_06865 (A0A2A4FZ69)
  prephenate + H(+) = 3-phenylpyruvate + CO2 + H2O [RHEA:21648]

Pathway: L-phenylalanine biosynthesis (amino-acid biosynthesis) in Rhizorhabdus dicambivorans.
